7-cyano-7-deazaguanine biosynthesis in Pseudomonas laurylsulfativorans

Class: Purine metabolism. Proteins placed by automatic annotation (unreviewed entries).

Member: 6-carboxytetrahydropterin synthase (EC 4.1.2.50). Genes: B0D71_13955 (A0A2S3VMY0)
  7,8-dihydroneopterin 3'-triphosphate + H2O = 6-carboxy-5,6,7,8-tetrahydropterin + triphosphate + acetaldehyde + 2 H(+) [RHEA:27966]
Member: 7-carboxy-7-deazaguanine synthase (EC 4.3.99.3). Genes: queE (B0D71_27055, A0A2S3VH91)
  6-carboxy-5,6,7,8-tetrahydropterin + H(+) = 7-carboxy-7-carbaguanine + NH4(+) [RHEA:27974]
Member: 7-cyano-7-deazaguanine synthase (EC 6.3.4.20). Genes: queC (B0D71_27060, A0A2S3VGR8), queC (B0D71_25700, A0A2S3VIC9)
  7-carboxy-7-carbaguanine + NH4(+) + 2 ATP = 7-cyano-7-carbaguanine + 2 AMP + 2 diphosphate + 2 H(+) [RHEA:27982]
